Organism: Alkaliphilus metalliredigens QYMF. Proteins placed by automatic annotation (unreviewed entries).

Member: cysteine desulfurase (EC 2.8.1.7). Genes: iscS (Amet_2453, A6TQY9)
  (sulfur carrier)-H + L-cysteine = (sulfur carrier)-SH + L-alanine [RHEA:43892]

Pathway: iron-sulfur cluster biosynthesis (cofactor biosynthesis) in Alkaliphilus metalliredigens QYMF.
